Type III secretion system in Planctopirus limnophila DSM 3776

Genome GCF_000092105.1 (Planctomycetota); 5 of 37 orthologous groups present.

- SctG, Type III secretion system pilotin YscW/InvH/MxiM, SctG/YbaY family (COG3126): PLIM_RS22370 (WP_013109020.1, 288 aa)
- SctL, Flagellar biosynthesis/Type III secretion system stator protein FliH/YscL/OrgB/HrpE, SctL family (COG1317): PLIM_RS15900 (WP_013111343.1, 255 aa)
- SctN, Flagellar biosynthesis/Type III secretion system ATPase FliI/YscN/InvC/EscN, SctN family (COG1157): PLIM_RS15905 (WP_013111344.1, 443 aa)
- SctQ, Flagellar biosynthesis/Type III secretion system protein FliN/YscQ/SpaO/HrcQ, SctQ family (COG1886): PLIM_RS20785 (WP_013112283.1, 396 aa), PLIM_RS24845 (WP_230849358.1, 193 aa)
- YopM, Type III secretion system effector YopM, contains leucine-rich repeats (COG4886): PLIM_RS03310 (WP_013108898.1, 219 aa), PLIM_RS19770 (WP_013112086.1, 474 aa), PLIM_RS22280 (WP_013108806.1, 312 aa)
Not found in this genome: FlgN (COG3418), MltE (COG0741), LcrH (COG6021), LcrQ (COG6030), SctA (COG6009), SctB (COG6010), SctD (COG6011), SctE (COG5613), SctF (COG6012), SctI (COG6013), SctJ (COG4669), SctK (COG6014), SctO (COG6015), SctP (COG6016), SctR (COG4790), SctS (COG4794), SctT (COG4791), SctU (COG4792), SctV (COG4789), SctW (COG6017), SycN (COG6023), TyeA (COG6024), YlqH (COG2257), YopE (COG6025), YopH (COG5599), YopP (COG6026), YopR (COG6028), YopT (COG6029), YscB (COG6020), YscE (COG6019), YscG (COG6018), YscX (COG6022)
